AGORA2 Burkholderia cepacia LO6: ROS detoxification
Organism: Burkholderia cepacia LO6
3 reactions and 6 genes.

- 2 H+ + 2 superoxide -> Hydrogen peroxide + O2 in the cytosol. Superoxide Dismutase (EC 1.15.1.1), encoded by Burkholderia_cepacia_LO6__.RAST.CDS.1811 or Burkholderia_cepacia_LO6__.RAST.CDS.1925.
- Hydrogen peroxide + Reduced thioredoxin -> 2 H2O + Oxidized thioredoxin in the cytosol. hydrogen peroxide reductase (thioredoxin) (EC 1.11.1.7), encoded by Burkholderia_cepacia_LO6__.RAST.CDS.2619.
- 2 Hydrogen peroxide -> 2 H2O + O2 in the cytosol. Hydrogen-Peroxide:Hydrogen-Peroxide Oxidoreductase Ec:1.11.1.6, encoded by Burkholderia_cepacia_LO6__.RAST.CDS.1095 or Burkholderia_cepacia_LO6__.RAST.CDS.448 or Burkholderia_cepacia_LO6__.RAST.CDS.3847.

Genes: Burkholderia_cepacia_LO6__.RAST.CDS.1811, Burkholderia_cepacia_LO6__.RAST.CDS.1925, Burkholderia_cepacia_LO6__.RAST.CDS.2619, Burkholderia_cepacia_LO6__.RAST.CDS.1095, Burkholderia_cepacia_LO6__.RAST.CDS.448, Burkholderia_cepacia_LO6__.RAST.CDS.3847